Organism: Rattus norvegicus (translated from human by orthology)
Evidence: text mining, prediction, high-throughput screens or automatic expansion of pathway diagrams; not curated as such by hand

Text-mined or predicted regulation:
Transcription factors without a cited paper, each regulates transcription of [this gene product]: A0A8I5ZMQ8, E2f4, Foxa1, Gata3, Hnf4a, Tfap2c [PAZAR, DoRothEA confidence D]

Target: Bpifa2
Identifier: Q63471
Protein name: BPI fold-containing family A member 2